One subsystem of EMBL GEMs Ktedonobacter racemifer DSM 44963 SOSP1 21, a genome-scale metabolic model of Ktedonobacter racemifer DSM 44963 SOSP1 21: 23 reactions and 26 genes.
The model file names no subsystems; reactions are grouped by the subsystem or pathway that their identifiers have in BiGG, VMH, KEGG or MetaCyc, so a group may be only a fragment of its pathway.

1. 3-deoxy-D-arabino-heptulosonate 7-phosphate synthetase, EC 2.5.1.54
   D-Erythrose 4-phosphate + H2O + Phosphoenolpyruvate → 2-Dehydro-3-deoxy-D-arabino-heptonate 7-phosphate + Phosphate  (cytosol)
   Genes: WP_007905695.1

2. 3-dehydroquinate synthase, EC 4.2.3.4
   2-Dehydro-3-deoxy-D-arabino-heptonate 7-phosphate → 3-Dehydroquinate + Phosphate  (cytosol)
   Genes: WP_007910813.1

3. 3-dehydroquinate dehydratase, irreversible, EC 4.2.1.10
   3-Dehydroquinate → 3-Dehydroshikimate + H2O  (cytosol)
   Genes: WP_007910811.1

4. Shikimate dehydrogenase, EC 1.1.1.282
   3-Dehydroshikimate + H+ + Nicotinamide adenine dinucleotide phosphate - reduced ⇌ Nicotinamide adenine dinucleotide phosphate + Shikimate  (cytosol)
   Genes: WP_007908011.1

5. Shikimate kinase, EC 2.7.1.71
   ATP + Shikimate → ADP + H+ + Shikimate 5-phosphate  (cytosol)

6. 3-phosphoshikimate 1-carboxyvinyltransferase, EC 2.5.1.19
   Phosphoenolpyruvate + Shikimate 5-phosphate ⇌ 5-O-(1-Carboxyvinyl)-3-phosphoshikimate + Phosphate  (cytosol)
   Genes: WP_007906546.1

7. Chorismate synthase, EC 4.2.3.5
   5-O-(1-Carboxyvinyl)-3-phosphoshikimate → Chorismate + Phosphate  (cytosol)
   Genes: WP_007907903.1

8. Anthranilate synthase, EC 4.1.3.27
   Chorismate + L-Glutamine → Anthranilate + L-Glutamate + H+ + Pyruvate  (cytosol)
   Genes: WP_007912885.1 or WP_007912957.1 or (WP_007905681.1 and WP_007905682.1)

9. Anthranilate phosphoribosyltransferase, EC 2.4.2.18
   Anthranilate + 5-Phospho-alpha-D-ribose 1-diphosphate → Diphosphate + N-(5-Phospho-D-ribosyl)anthranilate  (cytosol)
   Genes: WP_007905683.1 or WP_007912957.1

10. Phosphoribosylanthranilate isomerase (irreversible), EC 5.3.1.24
   N-(5-Phospho-D-ribosyl)anthranilate → 1-(2-Carboxyphenylamino)-1-deoxy-D-ribulose 5-phosphate  (cytosol)
   Genes: WP_052568069.1

11. Indole-3-glycerol-phosphate synthase, EC 4.1.1.48
   1-(2-Carboxyphenylamino)-1-deoxy-D-ribulose 5-phosphate + H+ → C'-(3-Indolyl)-glycerol 3-phosphate + CO2 + H2O  (cytosol)
   Genes: WP_052568069.1

12. Tryptophan synthase (indoleglycerol phosphate), EC 4.2.1.20
   C'-(3-Indolyl)-glycerol 3-phosphate + L-Serine → Glyceraldehyde 3-phosphate + H2O + L-Tryptophan  (cytosol)
   Genes: WP_007905691.1 or (WP_007905685.1 and WP_007905691.1) or (WP_007905685.1 and WP_007913850.1)

13. Tryptophan synthase (indoleglycerol phosphate), EC 4.2.1.20
   C'-(3-Indolyl)-glycerol 3-phosphate → Glyceraldehyde 3-phosphate + Indole  (cytosol)
   Genes: WP_007905691.1

14. Tryptophan synthase (indole), EC 4.2.1.20
   Indole + L-Serine → H2O + L-Tryptophan  (cytosol)
   Genes: WP_007905685.1

15. Phenylalanine transaminase, EC 2.6.1.9
   2-Oxoglutarate + L-Phenylalanine ⇌ L-Glutamate + Phenylpyruvate  (cytosol)
   Genes: WP_007906148.1 or WP_007907153.1 or WP_007908535.1 or WP_007909248.1 or WP_007912766.1 or WP_007913229.1 or WP_007922090.1

16. Tyrosine transaminase, EC 2.6.1.1, 2.6.1.5, 2.6.1.57
   2-Oxoglutarate + L-Tyrosine ⇌ 3-(4-Hydroxyphenyl)pyruvate + L-Glutamate  (cytosol)
   Genes: WP_007906148.1 or WP_007907153.1 or WP_007909248.1 or WP_007912766.1 or WP_007913229.1

17. Indolepyruvate ferredoxin oxidoreductase (hydroxyphenylpyvurate)
   3-(4-Hydroxyphenyl)pyruvate + Coenzyme A + Ferredoxin (oxidized form 4:2) ⇌ CO2 + H+ + 4 Hydroxyphenylacetyl CoA C29H42N7O18P3S + Ferredoxin (reduced form 4:2)  (cytosol)

18. Indolepyruvate ferredoxin oxidoreductase (phenylpyvurate)
   Coenzyme A + Phenylpyruvate + Ferredoxin (oxidized form 4:2) ⇌ CO2 + H+ + Phenylacetyl-CoA + Ferredoxin (reduced form 4:2)  (cytosol)

19. Indolepyruvate ferredoxin oxidoreductase
   Coenzyme A + Indolepyruvate + Ferredoxin (oxidized form 4:2) ⇌ CO2 + H+ + Ferredoxin (reduced form 4:2) + S-2-(indol-3-yl)acetyl-CoA  (cytosol)

20. Chorismate mutase, EC 5.4.99.5
   Chorismate → Prephenate  (cytosol)
   Genes: WP_007905693.1 or WP_007906582.1

21. Prephenate dehydrogenase, EC 1.3.1.12
   Nicotinamide adenine dinucleotide + Prephenate → 3-(4-Hydroxyphenyl)pyruvate + CO2 + Nicotinamide adenine dinucleotide - reduced  (cytosol)
   Genes: WP_083814521.1

22. Prephenate dehydratase, EC 4.2.1.91
   H+ + Prephenate → CO2 + H2O + Phenylpyruvate  (cytosol)
   Genes: WP_007906582.1

23. Indole 3 pyruvate decarboxylase, EC 4.1.1.74
   H+ + Indolepyruvate ⇌ CO2 + Indole 3 acetaldehyde  (cytosol)
   Genes: WP_007922190.1

Genes: WP_007905683.1, WP_007912957.1, WP_007912885.1, WP_007905681.1, WP_007905682.1, WP_007905693.1, WP_007906582.1, WP_007907903.1, WP_007905695.1, WP_007910813.1, WP_007910811.1, WP_052568069.1, WP_007922190.1, WP_007906148.1, WP_007907153.1, WP_007908535.1, WP_007909248.1, WP_007912766.1, WP_007913229.1, WP_007922090.1, WP_083814521.1, WP_007906546.1, WP_007908011.1, WP_007905691.1, WP_007905685.1, WP_007913850.1

Subsystem: Tyrosine, Tryptophan, and Phenylalanine Metabolism